LOC105163550 targets (part 2 of 2)
Sesamum indicum, PlantRegMap

Product: uncharacterized LOC105163550
Method: promoter scan with the factor's binding motif, no further support

Genes with the motif in their promoter, continued:
LOC105170428, LOC105169509, LOC105165669, LOC105165976, LOC105166035, LOC105158951, LOC105170535, LOC105159975, LOC105157826, LOC105173514, LOC105178554, LOC105162891, LOC105163101, LOC105159119, LOC105159932, LOC105175307, LOC105158648, LOC105168745, LOC105165298, LOC105155572, LOC105164009, LOC105161812, LOC105165283, LOC105179170, LOC105179972,
LOC105159606, LOC105173133, LOC105172654, LOC105166021, LOC105155565, LOC105176674, LOC105169283, LOC105163741, LOC105163921, LOC105169905, LOC105171100, LOC105161823, LOC105178768, LOC105162588, LOC105165170, LOC105168598, LOC105173809, LOC105168790, LOC105172732, LOC105163789, LOC105173667, LOC105156422, LOC105164325, LOC105180283, LOC105167012,
LOC105155436, LOC105173998, LOC105166853, LOC105162837, LOC105175774, LOC105177074, LOC105164592, LOC105169550, LOC105162016, LOC105158810, LOC105172733, LOC105165576, LOC105164261, LOC105162900, LOC105161524, LOC105178510, LOC105173853, LOC105168847, LOC105157110, LOC105168919, LOC105170381, LOC105177157, LOC105166282, LOC105169628, LOC105163497,
LOC105160015, LOC105164872, LOC105160301, LOC105157316, LOC105171808, LOC105159807, LOC105174110, LOC105173272, LOC105171883, LOC105177497, LOC105169618, LOC105161548, LOC105178236, LOC105155833, LOC105157515, LOC105164295, LOC105177617, LOC105161175, LOC105179348, LOC105161710, LOC105164298, LOC105172257, LOC105162376, LOC105163348, LOC105169774,
LOC105177960, LOC105165296, LOC105177552, LOC105177278, LOC105173692, LOC105162681, LOC105160710, LOC105164652, LOC105170043, LOC105167165, LOC105168337, LOC105161531, LOC105157637, LOC105156346, LOC105176728, LOC105165124, LOC105158814, LOC105156205, LOC105171396, LOC105161112, LOC105173277, LOC105173196, LOC105166157, LOC105179036, LOC105156201,
LOC105170393, LOC105161838, LOC105158765, LOC105156336, LOC105169324, LOC105166339, LOC105180217, LOC105158612, LOC105165705, LOC105162029, LOC105169080, LOC105168379, LOC105173495, LOC105167195, LOC105161937, LOC105167053, LOC105162682, LOC105157025, LOC105168548, LOC105178580, LOC105168360, LOC105171839, LOC105178650, LOC105159443, LOC105177586,
LOC105173737, LOC105168457, LOC105159724, LOC105167514, LOC105174420, LOC105160364, LOC105158458, LOC105177276, LOC105178166, LOC105165511, LOC105167288, LOC105168197, LOC105156667, LOC105164994, LOC105174291, TRNAI-UAU, LOC105179383, LOC105166643, LOC105169675, LOC105178766, LOC105156322, LOC105169126, LOC105161423, LOC105170984, LOC105177501,
LOC105170560, LOC105174972, LOC105167984, LOC105162822, LOC105171227, LOC105162145, LOC105161720, LOC105170952, LOC105156607, LOC105162600, LOC105168357, LOC105173868, LOC105171456, TRNAH-GUG, LOC105155926, LOC105155396, LOC105179704, LOC105159198, LOC105156800, LOC105166635, LOC105156936, LOC105179478, LOC105166660, LOC105169190, LOC105156159,
LOC105180233, LOC105156756, LOC105166962, LOC105173296, LOC105160031, LOC105172970, LOC105176200, LOC105168087, LOC105174778, LOC105157830, LOC105175019, LOC105160436, LOC105163159, LOC105159489, LOC105170729, LOC105166713, LOC105157933, LOC105179869, LOC105170489, LOC105172290, LOC105169689, LOC105179523, LOC105176564, LOC105156312, LOC105177392,
LOC105175881, LOC105179414, LOC105177604, LOC105175297, LOC105177491, LOC105172141, LOC105164899, LOC105164862, LOC105178008, LOC105155687, LOC105162311, LOC105172594, LOC105174736, LOC105164848, LOC105168986, TRNAL-CAG, LOC105171514, LOC105163809, LOC105170972, LOC105170092, LOC105173210, LOC105177808, LOC105156986, LOC105178903, LOC105179483,
LOC105171126, LOC105170292, LOC105170661, LOC105166589, LOC105176478, LOC105175446, LOC105178936, LOC105172140, LOC105169847, LOC105169268, LOC105173351, LOC105158108, LOC105162590, LOC105177797, LOC105178225, LOC105157389, LOC105168454, LOC105162690, LOC105159233, LOC105170529, LOC105167745, LOC105163503, LOC105156244, LOC105176945, LOC105172996,
LOC105170895, LOC105159166, LOC105159642, LOC105173955, LOC105159000, LOC105167827, LOC105178313, LOC105159968, LOC105165783, LOC105176084, LOC105166769, LOC105163798, LOC105161039, LOC105160262, LOC105170417, LOC105175738, LOC105174192, LOC105163787, LOC105162841, LOC105174277, LOC105169992, LOC105178731, LOC105179077, LOC105156462, LOC105160828,
LOC105160836, LOC105161232, LOC105155972, LOC105175362, LOC105176063, LOC105178159, LOC105168740, LOC105163244, LOC105161328, LOC105177784, LOC105177607, LOC105168633, LOC105176186, LOC105167781, LOC105165425, LOC105167388, LOC105172319, LOC105161357, LOC105161333, LOC105173682, LOC105161223, LOC105166195, LOC105158698, LOC105162693, LOC105170271,
LOC105173052, LOC105167177, LOC105169904, LOC105179278, LOC105156646, LOC105175287, LOC105172818, LOC105168595, LOC105179550, LOC105164076, LOC105172893, LOC105172943, LOC105178401, LOC105164839, LOC105159258, LOC105177601, LOC105169445, LOC105170055, LOC105171095, LOC105175846, LOC105166622, LOC105156380, LOC105172879, LOC105173501, LOC105174303,
LOC105171319, LOC105162942, LOC105165779, LOC105172562, LOC105169296, LOC105169809, LOC105174034, LOC105158567, LOC105162640, LOC105174601, LOC105163009, LOC105175689, LOC105174772, LOC105168306, LOC105160939, LOC105155586, LOC105175277, LOC105165490, LOC105178082, LOC105160770, LOC105158753, LOC105164316, LOC105173298, LOC105178498, LOC105166081,
LOC105172503, LOC105168753, LOC105169698, LOC105179075, LOC105167310, LOC105159156, LOC105175357, LOC105165376, LOC105174983, LOC105178323, LOC105155737, LOC105163410, LOC105161560, LOC105179269, TRNAK-CUU, LOC105174198, LOC105179358, LOC105166465, LOC105172327, LOC105169070, LOC105164580, LOC105160212, LOC105179871, LOC105175293, LOC105171801,
LOC105162807, LOC105160039, LOC105171764, LOC105173364, LOC105175670, LOC105159261, LOC105156710, LOC105169934, LOC105169314, LOC105179139, LOC105166269, LOC105171874, LOC105166974, LOC105179769, LOC105163872, LOC105169694, LOC105174614, LOC105158588, LOC105161557, LOC105168771, LOC105168246, LOC105169528, LOC105168118, LOC105164289, LOC105158421,
LOC105167068, LOC105156355, LOC105173452, LOC105178326, LOC105176572, LOC105180284, LOC105176272, LOC105157788, LOC105167807, LOC105179736, LOC105174585, LOC105170013, LOC105167536, LOC105159231, LOC105170539, LOC105165568, LOC105175734, LOC105174549, LOC105172839, LOC105177442, LOC105162467, LOC105169583, LOC105155939, LOC105167755, LOC105179688,
LOC105176472, LOC105159266, LOC105170927, LOC105167144, LOC105169340, LOC105160660, LOC105164656, LOC105160028, LOC105165144, LOC105173188, LOC105173866, LOC105172531, LOC105156833, LOC105166525, LOC105175810, LOC105173622, LOC105163072, LOC105176807, LOC105167285, LOC105170023, LOC105177228, LOC105166862, LOC105169540, LOC105167558, LOC105167072,
LOC105168303, LOC105168938, LOC105165317, LOC105170557, LOC105176210, LOC105160170, LOC105164546, LOC105170387, LOC105165326, LOC105161234, LOC105179790, LOC105173952, LOC105160398, LOC105161743, LOC105159324, LOC105159417, LOC105178827, LOC105164645, LOC105166659, LOC105173225, LOC105176401, LOC105161991, LOC105169195, LOC105175336, LOC105168420,
LOC105173480, LOC105168262, LOC105163354, LOC105163726, LOC105158325, LOC105166924, LOC105165089, LOC105165685, LOC105158099, LOC105156119, LOC105155493, LOC105161843, LOC105162131, LOC105157680, LOC105169679, LOC105161600, LOC105176930, LOC105157599, LOC105156199, LOC105178340, LOC105162046, LOC105156116, LOC105155878, LOC105175673, LOC105161528,
LOC105176426, LOC105176476, LOC105166434, LOC105174299, LOC105171503, TRNAG-GCC, LOC105177301, LOC105162997, LOC105155514, LOC105168782, LOC105161692, LOC105158835, LOC105171919, LOC105157017, LOC105166132, LOC105174023, LOC105168632, LOC105157301, LOC105158852, LOC105168808, LOC105171289, LOC105173884, LOC105169695, LOC105162166, LOC105156348,
LOC105164743, LOC105166670, LOC105167332, LOC105158855, LOC105156344, LOC105173810, LOC105163364, LOC105165190, LOC105155547, LOC105162325, LOC105163508, LOC105167162, LOC105179059, LOC105168895, LOC105169597, LOC105170278, LOC105176431, LOC105168559, LOC105171601, LOC105157023, LOC105158292, LOC105175813, LOC105168772, LOC105163326, LOC105161000,
LOC105177153, LOC105172992, LOC105179494, LOC105162091, LOC105176301, LOC105174680, LOC105170265, LOC105175862, LOC105171037, LOC105174809, LOC105172256, LOC105179921, LOC105158761, LOC105166504, LOC105177894, LOC105157098, LOC105168060, LOC105178874, LOC105171949, LOC105179179, LOC105175381, LOC105173608, LOC105169617, LOC105158025, LOC105173453,
LOC105161814, LOC105162657, LOC105162346, LOC105172560, LOC105174816, LOC105164776, LOC105163889, LOC105171865, LOC105156339, LOC105166254, LOC105166456, LOC105175331, LOC105177089, LOC105173027, LOC105156446, LOC105169163, LOC105160422, LOC105158683, LOC105165359, LOC105176010, LOC105162459, LOC105178734, LOC105176449, LOC105172147, LOC105170450,
LOC105176964, LOC105168335, LOC105158822, tRNA-Leu, LOC105173437, LOC105170050, LOC105162507, LOC105178441, LOC105155770, LOC105174395, LOC105170516, LOC105174694, LOC105174437, LOC105159047, LOC105177125, LOC105156679, TRNAT-UGU, LOC105175075, LOC105173509, LOC105178191, LOC105168436, LOC105177484, LOC105168805, LOC105157029, LOC105163370,
LOC105166149, LOC105168924, LOC105155973, LOC105161410, LOC105169755, LOC105157693, LOC105168083, LOC105157739, LOC105179634, LOC105179654, LOC105170222, LOC105180242, LOC105173963, LOC105163810, LOC105166639, LOC105170122, LOC105174918, LOC105159967, LOC105171738, LOC105177694, LOC105166551, LOC105158801, LOC105156239, LOC105157603, LOC105176811,
LOC105179052, LOC105169229, LOC105179392, LOC105166752, LOC105171774, LOC105168557, LOC105163885, LOC105157750, LOC105162354, LOC105157752, LOC105161251, LOC105156173, LOC105159021, LOC105155985, LOC105173890, LOC105156548, LOC105174046, LOC105172712, LOC105165141, LOC105173265, LOC105171587, LOC105156282, LOC105156467, LOC105164287, LOC105158688,
LOC105170795, LOC105156841, LOC105176299, LOC105168830, LOC105155564, LOC105179113, LOC105169756, LOC105163771, LOC105177045, LOC105172179, LOC105158483, LOC105157484, LOC105170653, LOC105179061, LOC105171435, LOC105179171, LOC105179518, LOC105176780, LOC105177306, LOC105163027, LOC105158102, LOC105173561, LOC105172260, LOC105172326, LOC105170514,
LOC105164985, LOC105164563, LOC105176385, LOC105165418, LOC105174867, LOC105167841, LOC105169081, LOC105165463, LOC105163269, LOC105163460, LOC105168363, LOC105169206, LOC105179212, LOC105159703, LOC105179438, LOC105173518, LOC105172973, LOC105162744, LOC105166847, LOC105178331, LOC105160696, LOC105163987, LOC105160713, LOC105179984, LOC105156301,
LOC105173300, LOC105166770, LOC105158464, LOC105180175, LOC105170389, LOC105172767, LOC105174454, LOC105164835, LOC105162413, LOC105158891, LOC105178273, LOC105162538, LOC105157495, LOC105173755, LOC105164794, LOC105168794, LOC105161198, LOC105162749, LOC105173758, LOC105170029, LOC105178845, LOC105159986, LOC105156248, LOC105162163, LOC105156463,
LOC105160166, LOC105164477, LOC105175505, LOC105173934, LOC105175902, LOC105172070, LOC105160792, LOC105177482, LOC105178020, LOC105168129, LOC105157905, TRNAY-GUA, LOC105174874, LOC105171091, LOC105163589, LOC105156637, LOC105179510, LOC105164984, LOC105175804, LOC105163762, LOC105159178, LOC105164343, LOC105156989, LOC105169922, LOC105169801,
LOC105170940, LOC105159319, LOC105162001, LOC105158200, LOC105173029, LOC105164119, LOC105166985, LOC105159928, LOC105164417, LOC105168687, LOC105179899, LOC105173562, LOC105167756, LOC105164679, LOC105170069, LOC105175471, LOC105170999, LOC105160524, LOC105169228, LOC105165075, LOC105172332, LOC105173287, LOC105173507, LOC105157967, LOC105165815,
LOC105167956, LOC105165155, LOC105175378, LOC105163296, LOC105168815, LOC105159487, LOC105160654, LOC105167823, LOC105156107, LOC105164788, LOC105158641, LOC105158463, LOC105157691, LOC105157694, LOC105166439, LOC105155566, LOC105161522, LOC105170918, LOC105177382, LOC105170577, LOC105170783, LOC105169221, LOC105173281, LOC105161874, LOC105165244,
LOC105174167, LOC105174551, LOC105163900, LOC105159998, LOC105174522, LOC105158608, LOC105177319, LOC105156909, LOC105172590, LOC105162207, LOC105155971, LOC105167622, LOC105168271, LOC105166944, LOC105177575, LOC105156210, LOC105170712, LOC105161506, LOC105163961, LOC105167865, LOC105177731, LOC105160566, LOC105159069, LOC105161764, LOC105160322,
LOC105175746, LOC105159896, LOC105166904, LOC105174613, LOC105168165, LOC105178628, LOC105161701, LOC105157921, LOC105157221, LOC105167178, LOC105163499, LOC105175837, LOC105177954, LOC105166534, LOC105160007, LOC105168408, LOC105158593, LOC105162706, LOC105175831, LOC105177717, LOC105173006, LOC105165828, LOC105155715, LOC105174616, LOC105161844,
LOC105169653, LOC105174322, LOC105158945, LOC105156036, LOC105157223, LOC105167236, LOC105164284, LOC105158705, LOC105173912, LOC105160371, LOC105156770, LOC105169426, LOC105170168, LOC105159373, LOC105176540, LOC105178549, LOC105172467, LOC105171535, LOC105171154, LOC105156104, LOC105169293, LOC105175039, LOC105157849, TRNAG-UCC, LOC105162138,
LOC105175533, LOC105160815, LOC105171526, LOC105176849, LOC105169796, LOC105158736, LOC105178878, LOC105159684, LOC105157097, LOC105169067, LOC105164272, LOC105169960, LOC105162357, LOC105176595, LOC105174930, LOC105169024, LOC105178727, LOC105166190, LOC105175456, LOC105163120, LOC105172189, LOC105158170, LOC105164306, LOC105160008, LOC105162026,
LOC105166110, LOC105168287, LOC105167585, LOC105172662, LOC105156229, LOC105156067, LOC105156315, LOC105158799, LOC105168896, LOC105170496, LOC105165689, LOC105170752, LOC105171547, LOC105163166, LOC105155384, LOC105172454, LOC105157182, LOC105159531, LOC105179463, LOC105178121, LOC105172582, LOC105170540, LOC105160851, LOC105171421, LOC105165664,
LOC105159738, LOC105157117, LOC105156266, LOC105163445, LOC105167293, LOC105175479, LOC105177076, LOC105168048, LOC105156917, LOC105160406, LOC105169272, LOC105178823, LOC105172574, LOC105167634, LOC105170081, LOC105159096, LOC105177742, LOC105160981, LOC105167542, LOC105164243, LOC105158467, LOC105178196, LOC105162263, LOC105158354, LOC105178893,
LOC105170074, LOC105169152, LOC105171616, LOC105156033, LOC105168384, LOC105160314, LOC105174599, LOC105176752, LOC105176216, LOC105173354, LOC105162180, LOC105161154, LOC105159528, LOC105170961, LOC105162663, LOC105171316, LOC105161631, LOC105173493, LOC105166464, LOC105178211, LOC105158562, LOC105167358, LOC105172196, LOC105175339, LOC105174841,
LOC105174442, LOC105163254, LOC105172283, LOC105161933, LOC105165113, LOC105167787, LOC105156665, LOC105171077, LOC105175594, LOC105164952, LOC105157663, LOC105158446, LOC105164810, LOC105161894, LOC105174463, LOC105168072, LOC105156686, LOC105169208, LOC105175712, LOC105156540, LOC105169115, LOC105170506, LOC105179332, LOC105171662, LOC105177386,
LOC105173458, LOC105161253, LOC105165746, LOC105156280, LOC105172183, LOC105156428, LOC105168671, LOC105167533, LOC105172857, LOC105157359, LOC105174726, LOC105175826, LOC105164259, LOC105165263, LOC105173263, LOC105163175, LOC105167337, LOC105175937, LOC105161106, LOC105161680, LOC105159892, LOC105161563, LOC105169057, LOC105175950, LOC105166691,
LOC105172306, LOC105164240, LOC105179937, LOC105173386, LOC105167415, LOC105173273, LOC105161015, LOC105159412, LOC105167513, LOC105158703, LOC105166156, LOC105155424, LOC105159108, LOC105174756, LOC105158826, LOC105160173, LOC105164670, LOC105173491, LOC105175517, LOC105155984, LOC105179090, LOC105156208, LOC105170201, LOC105172400, LOC105157894,
LOC105165393, LOC105156504, LOC105173244, LOC105158782, LOC105159113, LOC105161777, LOC105171464, LOC105164759, LOC105155951, LOC105177358, LOC105167833, LOC105158020, LOC105165016, LOC105159477, LOC105171914, LOC105177212, LOC105163656, LOC105161393, LOC105170790, LOC105175586, LOC105180319, LOC105162621, LOC105169657, LOC105165834, LOC105175199,
LOC105158466, LOC105175025, LOC105173694, LOC105173908, LOC105155515, LOC105178141, LOC105169945, LOC105161670, LOC105171766, LOC105166034, LOC105178487, LOC105171094, LOC105156897, LOC105174999, LOC105172347, LOC105161447, LOC105167355, LOC105176144, LOC105180370, LOC105164932, LOC105157678, LOC105170628, LOC105164896, LOC105161712, LOC105159341,
LOC105167923, LOC105171995, LOC105174475, LOC105162541, LOC105170733, LOC105158862, LOC105172071, TRNAN-GUU, LOC105156047, LOC105160918, LOC105168802, LOC105178081, LOC105161850, LOC105159486, LOC105178019, LOC105175221, LOC105158088, LOC105158635, LOC105169370, LOC105158941, LOC105170637, LOC105165187, LOC105165521, LOC105179498, LOC105173918,
LOC105180235, LOC105178087, LOC105170955, LOC105167025, LOC105163349, LOC105164750, LOC105158183, LOC105162739, LOC105172958, LOC105171013, LOC105159397, LOC105156579, LOC105174298, LOC105161467, LOC105173355, LOC105174507, LOC105173926, TRNAS-AGA, LOC105156197, LOC105175269, LOC105171461, LOC105163145, LOC105162196, LOC105170640, LOC105175047,
LOC105173418, LOC105162568, LOC105162433, LOC105172656, LOC105173158, LOC105165545, LOC105175976, LOC105176761, LOC105162021, LOC105176720, LOC105162509, LOC105165182, LOC105178758, LOC105178984, LOC105176182, LOC105170748, LOC105171286, LOC105163298, LOC105160035, LOC105164689, LOC105162238, LOC105163005, LOC105172418, LOC105159260, LOC105164285,
LOC105174656, LOC105161547, LOC105178365, LOC105160484, LOC105158259, LOC105162755, LOC105174014, LOC105166535, LOC105171817, LOC105175008, LOC105175219, LOC105165691, TRNAG-CCC, LOC105155819, LOC105168688, LOC105169007, LOC105164277, LOC105168248, LOC105164861, LOC105157040, LOC105176862, LOC105155245, LOC105160954, LOC105170779, LOC105169568,
LOC105171785, LOC105156327, LOC105160215, LOC105168154, LOC105163006, LOC105173671, LOC105170770, LOC105167612, LOC105164654, LOC105171576, LOC105159794, LOC105179105, LOC105158328, LOC105163251, LOC105172104, LOC105178231, LOC105164455, LOC105162216, LOC105161040, LOC105178369, LOC105155842, LOC105158741, LOC105179249, LOC105172289, LOC105172414,
LOC105172446, LOC105168373, LOC105173953, LOC105162633, LOC105175920, LOC105171708, LOC105166355, LOC105171211, LOC105174413, LOC105155530, LOC105177716, LOC105170785, LOC105179456, LOC105163637, LOC105159897, LOC105156291, LOC105174936, LOC105169395, LOC105162375, LOC105175312, LOC105174248, LOC105173935, TRNAL-CAA, LOC105171882, LOC105158396,
LOC105179740, LOC105174554, LOC105171378, LOC105174237, LOC105173068, LOC105166756, LOC105171497, LOC105158026, LOC105175397, LOC105161093, LOC105161852, LOC105161830, LOC105168158, LOC105165654, LOC105168121, LOC105179135, LOC105161003, LOC105178533, LOC105157895, LOC105179492, LOC105172596, LOC105175348, LOC105173880, LOC105167312, LOC105156955,
LOC105161757, LOC105160822, LOC105159999, LOC105164643, LOC105160528, LOC105168430, LOC105167939, LOC105172637, LOC105165150, LOC105173420, LOC105162251, LOC105157318, LOC105156021, LOC105172413, LOC105177670, LOC105174256, LOC105171776, LOC105177698, LOC105164853, LOC105170117, LOC105157109, LOC105179041, LOC105178040, LOC105170786, LOC105166594,
LOC105162644, LOC105169604, LOC105159169, LOC105156139, LOC105159148, LOC105161160, LOC105178476, LOC105176161, LOC105172695, LOC105165464, LOC105165310, LOC105159568, LOC105168459, LOC105159754, LOC105176830, LOC105164502, LOC105178041, LOC105175427, LOC105160430, LOC105176532, LOC105173905, LOC105169707, LOC105155511, LOC105163450, LOC105174942,
LOC105160034, LOC105175784, LOC105170366, LOC105166968, LOC105167092, LOC105161242, LOC105159161, LOC105175676, LOC105174996, LOC105163530, LOC105167138, LOC105161537, LOC105158968, LOC105165172, LOC105176116, LOC105161489, LOC105171612, LOC105170724, LOC105159254, LOC105155914, LOC105162775, LOC105159120, LOC105155507, LOC105170175, LOC105174939,
LOC105164901, LOC105166945, LOC105162410, LOC105172655, LOC105156095, LOC105164431, LOC105171210, LOC105174929, LOC105160273, LOC105172919, LOC105175760, LOC105174768, LOC105164741, LOC105172743, LOC105169722, LOC105175754, LOC105166125, LOC105167422, LOC105167210, LOC105172766, LOC105170161, LOC105169507, LOC105178033, LOC105177938, LOC105168259,
LOC105176300, LOC105178842, LOC105174787, LOC105174042, LOC105163302, LOC105161463, LOC105179047, LOC105173695, LOC105163536, LOC105168460, LOC105159043, LOC105156061, LOC105175207, LOC105178260, LOC105155848, LOC105168380, LOC105175145, LOC105159125, LOC105171705, LOC105168941, LOC105159466, LOC105174861, LOC105159482, LOC105169192, LOC105163632,
LOC105156358, LOC105167928, LOC105164721, LOC105162740, LOC105164981, LOC105155480, LOC105164634, LOC105171256, LOC105169594, LOC105178844, LOC105173548, LOC105164598, LOC105178954, LOC105170615, LOC105168432, LOC105169955, LOC105161578, LOC105172069, LOC105177822, LOC105166276, LOC105170745, LOC105155804, LOC105176979, LOC105177923, LOC105172741,
LOC105157241, LOC105176352, LOC105164806, LOC105171760, LOC105168224, LOC105162367, LOC105172658, LOC105170902, LOC105163037, LOC105159746, LOC105162897, LOC105156076, LOC105158386, LOC105174345, LOC105174557, LOC105176846, LOC105160670, LOC105164966, LOC105158772, LOC105165609, LOC105177459, LOC105179528, LOC105162688, LOC105162242, LOC105170635,
LOC105156722, LOC105178623, LOC105157630, LOC105158008, LOC105163478, LOC105177486, LOC105164733, LOC105161216, LOC105159082, LOC105163670, LOC105158952, LOC105166267, LOC105176821, LOC105169930, LOC105158188, LOC105172281, LOC105166975, LOC105159483, LOC105176828, LOC105158254, LOC105158542, LOC105156045, LOC105155471, LOC105163957, LOC105169559,
LOC105160704, LOC105155920, LOC105173384, LOC105161707, LOC105178576, LOC105159149, LOC105177895, LOC105178762, LOC105171243, LOC105172456, LOC105163247, LOC105178258, LOC105177686, LOC105177981, LOC105158682, LOC105162845, LOC105172976, LOC105167137, LOC105174556, LOC105178675, LOC105162120, LOC105176014, LOC105166633, LOC105171905, LOC105156553,
LOC105157986, LOC105178182, LOC105167829, LOC105168208, LOC105176111, LOC105164505, LOC105164543, LOC105172631, LOC105170942, LOC105168872, LOC105158903, LOC105169284, LOC105157355, LOC105167632, LOC105158317, LOC105176315, LOC105179926, LOC105156784, LOC105159930, LOC105161316, LOC105168892, LOC105168185, LOC105175714, LOC105161310, LOC105165262,
LOC105166404, LOC105161379, LOC105159719, LOC105169574, LOC105162255, LOC105168322, LOC105161573, LOC105174692, LOC105170045, LOC105170340, LOC105164198, LOC105159380, LOC105170411, LOC105176349, LOC105170009, LOC105173195, LOC105179897, LOC105157540, LOC105156508, LOC105159070, LOC105164667, LOC105169145, LOC105160140, LOC105159694, LOC105178829,
LOC105175680, LOC105170711, LOC105173920, LOC105179683, LOC105160018, LOC105175289, LOC105159494, LOC105171123, LOC105159475, LOC105160356, LOC105178006, LOC105167679, LOC105174264, LOC105160499, LOC105174180, LOC105169640, TRNAM-CAU, LOC105167369, LOC105178486, LOC105167182, LOC105169629, LOC105171465, LOC105178113, LOC105177315, LOC105169983,
LOC105177934, LOC105178402, LOC105163308, LOC105163834, LOC105166897, LOC105174707, LOC105155800, LOC105157103, LOC105170681, LOC105156926, LOC105175729, LOC105170227, LOC105173167, LOC105166293, LOC105164184, LOC105169065, LOC105177260, LOC105155203, LOC105161029, LOC105179158, LOC105165483, LOC105161641, LOC105165143, LOC105178765, LOC105172532,
LOC105167161, LOC105172160, LOC105161119, LOC105165939, LOC105159444, LOC105177150, LOC105176719, LOC105168707, LOC105163981, LOC105177123, LOC105174950, LOC105176383, LOC105168500, LOC105157997, LOC105171770, LOC105163303, LOC105179674, LOC105169365, LOC105155394, LOC105167459, LOC105170930, LOC105168294, LOC105168991, LOC105175346, LOC105163322,
LOC105179493, LOC105178858, LOC105161950, LOC105161650, LOC105167305, LOC105177675, LOC105160811, LOC105155660, LOC105177925, LOC105173122, LOC105171276, LOC105157356, LOC105166079, LOC105157872, LOC105160512, LOC105155802, LOC105160203, LOC105177050, LOC105161053, LOC105173598, LOC105159914, LOC105160543, LOC105166133, LOC105156261, LOC105173906,
LOC105158580, LOC105163108, LOC105163517, LOC105165424, LOC105171930, LOC105172430, LOC105173106, LOC105156984, LOC105178653, LOC105175097, LOC105158992, LOC105175474, LOC105163455, LOC105172730, LOC105168949, LOC105165110, LOC105164211, LOC105166262, LOC105156616, LOC105160827, LOC105167152, LOC105178584, LOC105167784, LOC105158564, LOC105177019,
LOC105167609, LOC105171906, LOC105159102, LOC105161968, LOC105162692, LOC105175682, LOC105157861, LOC105166886, LOC105174321, LOC105166992, LOC105175967, LOC105161227, LOC105160733, LOC105159517, LOC105162945, LOC105163314, LOC105178825, LOC105163056, LOC105177405, LOC105167746, LOC105178475, LOC105159524, LOC105178348, LOC105172568, LOC105176947,
LOC105168008, LOC105167116, LOC105158850, LOC105174790, LOC105160292, LOC105157639, LOC105167811, LOC105169873, LOC105178164, LOC105171313, LOC105167851, LOC105161125, LOC105169316, LOC105167474, LOC105172482, LOC105164449, LOC105163886, LOC105169932, LOC105175771, LOC105175404, LOC105156557, LOC105169697, LOC105162036, LOC105167372, LOC105171424,
LOC105170821, LOC105160776, LOC105172581, LOC105176910, LOC105174161, LOC105165332, LOC105175442, LOC105166789, LOC105156526, LOC105156546, LOC105159490, LOC105159820, LOC105176355, LOC105168512, LOC105165009, LOC105165638, LOC105173246, LOC105178116, LOC105170247, LOC105156774, LOC105177444, LOC105164871, LOC105178901, LOC105159326, LOC105175721,
LOC105171501, LOC105169532, LOC105167575, LOC105159377, LOC105175305, LOC105171532, LOC105160074, LOC105160232, LOC105156680, LOC105180262, LOC105157486, LOC105156571, LOC105156388, LOC105173038, LOC105165542, LOC105168492, LOC105168781, LOC105180088, LOC105163485, LOC105169558, LOC105157123, LOC105177953, LOC105164666, LOC105177565, LOC105178161,
LOC105167624, LOC105166763, LOC105176033, LOC105162978, LOC105169599, LOC105165057, LOC105179096, LOC105177146, LOC105159151, LOC105176328, LOC105169286, LOC105173223, LOC105169678, LOC105165874, LOC105168583, LOC105162505, LOC105172443, LOC105160216, LOC105179435, LOC105158250, LOC105159995, LOC105168098, LOC105158834, LOC105161439, LOC105170170,
LOC105172273, LOC105165209, LOC105169790, LOC105175840, LOC105168146, LOC105162352, LOC105165203, LOC105171489, LOC105175303, LOC105163546, LOC105178764, LOC105176102, LOC105159850, LOC105172776, LOC105163174, LOC105171608, LOC105157500, LOC105170585, LOC105168440, LOC105174696, LOC105171438, LOC105167654, LOC105167768, LOC105178741, LOC105171826,
LOC105156515, LOC105177799, LOC105175745, LOC105179443, LOC105165906, LOC105173285, LOC105177220, LOC105173328, LOC105174154, LOC105155321, LOC105163207, LOC105155580, LOC105171401, LOC105174682
